Organism: Vanrija humicola. Proteins placed by automatic annotation (unreviewed entries).

Sub-pathway: nicotinate D-ribonucleotide from nicotinate
Step 1 of 1: nicotinate phosphoribosyltransferase (EC 6.3.4.21). Genes: VHUM_00869 (A0A7D8V361)
  5-phospho-alpha-D-ribose 1-diphosphate + nicotinate + ATP + H2O = nicotinate beta-D-ribonucleotide + ADP + phosphate + diphosphate [RHEA:36163]

Sub-pathway: quinolinate from L-kynurenine
Step 1 of 3: kynurenine 3-monooxygenase (EC 1.14.13.9). Genes: BNA4 (VHUM_02235, A0A7D8V0F6)
  L-kynurenine + NADPH + O2 + H(+) = 3-hydroxy-L-kynurenine + NADP(+) + H2O [RHEA:20545]
Step 2 of 3: kynureninase (EC 3.7.1.3). Genes: BNA5 (VHUM_01989, A0A7D8YXR9)
  3-hydroxy-L-kynurenine + H2O = 3-hydroxyanthranilate + L-alanine + H(+) [RHEA:25143]
  L-kynurenine + H2O = anthranilate + L-alanine + H(+) [RHEA:16813]
Step 3 of 3: 3-hydroxyanthranilate 3,4-dioxygenase (EC 1.13.11.6). Genes: BNA1 (VHUM_00986, A0A7D8V445)
  3-hydroxyanthranilate + O2 = (2Z,4Z)-2-amino-3-carboxymuconate 6-semialdehyde [RHEA:17953]

Sub-pathway: nicotinate D-ribonucleotide from quinolinate
Step 1 of 1: nicotinate-nucleotide diphosphorylase (carboxylating) (EC 2.4.2.19). Genes: VHUM_00466 (A0A7D8Z8H6)
  nicotinate beta-D-ribonucleotide + CO2 + diphosphate = quinolinate + 5-phospho-alpha-D-ribose 1-diphosphate + 2 H(+) [RHEA:12733]

Sub-pathway: deamido-NAD(+) from nicotinate D-ribonucleotide
Step 1 of 1: nicotinate-nucleotide adenylyltransferase (EC 2.7.7.18); nicotinamide-nucleotide adenylyltransferase (EC 2.7.7.1). Genes: VHUM_02552 (A0A7D8YYF7)
  nicotinate beta-D-ribonucleotide + ATP + H(+) = deamido-NAD(+) + diphosphate [RHEA:22860]
  beta-nicotinamide D-ribonucleotide + ATP + H(+) = diphosphate + NAD(+) [RHEA:21360]

Pathway: NAD(+) biosynthesis (cofactor biosynthesis) in Vanrija humicola.
